ecModel_batch_curated (Yeast-Species-GEMs, ec_Tetrapisispora_phaffii_GEM): Biosynthesis of secondary metabolites (part 7 of 7)
Organism: Tetrapisispora phaffii
1084 reactions and 269 genes.

reaction | equation | compartment | EC | gene rule | PMID
PE phospholipase A2 (1-18:1, 2-18:1), lipid particle (No2) | 0.00015579 prot_G8BX42 [cytoplasm] + pmet_r_3331 [lipid particle] -> H+ [lipid particle] + oleate [lipid particle] + 1-acylglycerophosphoethanolamine (18:1) [lipid particle] | several | - | G8BX42_TETPH | -
isocitrate lyase | isocitrate -> glyoxylate + succinate | cytoplasm | 4.1.3.1, 4.1.3.30 | G8BYH1_TETPH | -
trans-2-enoyl-CoA reductase (n-C14:0CoA) | H+ + NADPH + trans-tetradec-2-enoyl-CoA -> myristoyl-CoA + NADP(+) | endoplasmic reticulum membrane | 1.3.1.93 | G8BNN0_TETPH | -
trans-2-enoyl-CoA reductase (n-C16:0CoA) | H+ + NADPH + trans-hexadec-2-enoyl-CoA -> palmitoyl-CoA + NADP(+) | endoplasmic reticulum membrane | 1.3.1.93 | G8BNN0_TETPH | -
glycerol-3-phosphate acyltransferase (16:0), ER membrane | palmitoyl-CoA + glycerol 3-phosphate -> coenzyme A + 1-acyl-sn-glycerol 3-phosphate (16:0) | endoplasmic reticulum membrane | 2.3.1.15, 2.3.1.42 | G8BZH3_TETPH or G8BYK6_TETPH | -
1-acyl-sn-glycerol-3-phosphate acyltransferase (1-16:0, 2-16:1), ER membrane | palmitoleoyl-CoA(4-) + 1-acyl-sn-glycerol 3-phosphate (16:0) -> coenzyme A + phosphatidate (1-16:0, 2-16:1) | endoplasmic reticulum membrane | 2.3.1.23, 2.3.1.51 | G8BUF4_TETPH | -
1-acyl-sn-glycerol-3-phosphate acyltransferase (1-16:0, 2-18:1), ER membrane (arm) | oleoyl-CoA + 1-acyl-sn-glycerol 3-phosphate (16:0) -> pmet_r_2333 | endoplasmic reticulum membrane | - | G8BQG6_TETPH or G8BUF4_TETPH or G8BPH9_TETPH | -
1-acyl-sn-glycerol-3-phosphate acyltransferase (1-16:0, 2-18:1), ER membrane (No1) | pmet_r_2333 [endoplasmic reticulum membrane] + 0.0037037 prot_G8BQG6 [cytoplasm] -> coenzyme A [endoplasmic reticulum membrane] + phosphatidate (1-16:0, 2-18:1) [endoplasmic reticulum membrane] | several | - | G8BQG6_TETPH | -
1-acyl-sn-glycerol-3-phosphate acyltransferase (1-16:0, 2-18:1), ER membrane (No2) | pmet_r_2333 [endoplasmic reticulum membrane] + 0.0037037 prot_G8BUF4 [cytoplasm] -> coenzyme A [endoplasmic reticulum membrane] + phosphatidate (1-16:0, 2-18:1) [endoplasmic reticulum membrane] | several | - | G8BUF4_TETPH | -
1-acyl-sn-glycerol-3-phosphate acyltransferase (1-16:0, 2-18:1), ER membrane (No3) | pmet_r_2333 [endoplasmic reticulum membrane] + 0.0037037 prot_G8BPH9 [cytoplasm] -> coenzyme A [endoplasmic reticulum membrane] + phosphatidate (1-16:0, 2-18:1) [endoplasmic reticulum membrane] | several | - | G8BPH9_TETPH | -
dihydroxyacetone phosphate acyltransferase (16:0), ER membrane | palmitoyl-CoA + dihydroxyacetone phosphate -> coenzyme A + acylglycerone phosphate (16:0) | endoplasmic reticulum membrane | 2.3.1.15, 2.3.1.42 | G8BZH3_TETPH or G8BYK6_TETPH | -
elongase II (3-oxooctadecanoyl-CoA) (No1) | malonyl-CoA [endoplasmic reticulum membrane] + H+ [endoplasmic reticulum membrane] + palmitoyl-CoA [endoplasmic reticulum membrane] + 3.8052e-05 prot_G8BN62 [cytoplasm] -> carbon dioxide [endoplasmic reticulum membrane] + coenzyme A [endoplasmic reticulum membrane] + 3-oxooctadecanoyl-CoA [endoplasmic reticulum membrane] | several | - | G8BN62_TETPH | -
trans-2-enoyl-CoA reductase (n-C18:0CoA) | H+ + NADPH + trans-octadec-2-enoyl-CoA -> stearoyl-CoA + NADP(+) | endoplasmic reticulum membrane | 1.3.1.93 | G8BNN0_TETPH | -
glycerol-3-phosphate acyltransferase (18:0), ER membrane | stearoyl-CoA + glycerol 3-phosphate -> coenzyme A + 1-acyl-sn-glycerol 3-phosphate (18:0) | endoplasmic reticulum membrane | 2.3.1.15, 2.3.1.42 | G8BZH3_TETPH or G8BYK6_TETPH | -
1-acyl-sn-glycerol-3-phosphate acyltransferase (1-18:0, 2-16:1), ER membrane | palmitoleoyl-CoA(4-) + 1-acyl-sn-glycerol 3-phosphate (18:0) -> coenzyme A + phosphatidate (1-18:0, 2-16:1) | endoplasmic reticulum membrane | 2.3.1.23, 2.3.1.51 | G8BUF4_TETPH | -
1-acyl-sn-glycerol-3-phosphate acyltransferase (1-18:0, 2-18:1), ER membrane (arm) | oleoyl-CoA + 1-acyl-sn-glycerol 3-phosphate (18:0) -> pmet_r_2337 | endoplasmic reticulum membrane | - | G8BQG6_TETPH or G8BUF4_TETPH or G8BPH9_TETPH | -
1-acyl-sn-glycerol-3-phosphate acyltransferase (1-18:0, 2-18:1), ER membrane (No1) | 0.0037037 prot_G8BQG6 [cytoplasm] + pmet_r_2337 [endoplasmic reticulum membrane] -> coenzyme A [endoplasmic reticulum membrane] + phosphatidate (1-18:0, 2-18:1) [endoplasmic reticulum membrane] | several | - | G8BQG6_TETPH | -
1-acyl-sn-glycerol-3-phosphate acyltransferase (1-18:0, 2-18:1), ER membrane (No2) | 0.0037037 prot_G8BUF4 [cytoplasm] + pmet_r_2337 [endoplasmic reticulum membrane] -> coenzyme A [endoplasmic reticulum membrane] + phosphatidate (1-18:0, 2-18:1) [endoplasmic reticulum membrane] | several | - | G8BUF4_TETPH | -
1-acyl-sn-glycerol-3-phosphate acyltransferase (1-18:0, 2-18:1), ER membrane (No3) | 0.0037037 prot_G8BPH9 [cytoplasm] + pmet_r_2337 [endoplasmic reticulum membrane] -> coenzyme A [endoplasmic reticulum membrane] + phosphatidate (1-18:0, 2-18:1) [endoplasmic reticulum membrane] | several | - | G8BPH9_TETPH | -
dihydroxyacetone phosphate acyltransferase (18:0), ER membrane | stearoyl-CoA + dihydroxyacetone phosphate -> coenzyme A + acylglycerone phosphate (18:0) | endoplasmic reticulum membrane | 2.3.1.15, 2.3.1.42 | G8BZH3_TETPH or G8BYK6_TETPH | -
elongase II or III (3-oxoicosanoyl-CoA) (arm) | malonyl-CoA + H+ + stearoyl-CoA -> pmet_r_2157 | endoplasmic reticulum membrane | - | G8BN62_TETPH or G8BPI2_TETPH | -
elongase II or III (3-oxoicosanoyl-CoA) (No1) | 3.8052e-05 prot_G8BN62 [cytoplasm] + pmet_r_2157 [endoplasmic reticulum membrane] -> carbon dioxide [endoplasmic reticulum membrane] + coenzyme A [endoplasmic reticulum membrane] + 3-oxoicosanoyl-CoA [endoplasmic reticulum membrane] | several | - | G8BN62_TETPH | -
elongase II or III (3-oxoicosanoyl-CoA) (No2) | pmet_r_2157 [endoplasmic reticulum membrane] + 3.8052e-05 prot_G8BPI2 [cytoplasm] -> carbon dioxide [endoplasmic reticulum membrane] + coenzyme A [endoplasmic reticulum membrane] + 3-oxoicosanoyl-CoA [endoplasmic reticulum membrane] | several | - | G8BPI2_TETPH | -
trans-2-enoyl-CoA reductase (n-C20:0CoA) | H+ + NADPH + trans-icos-2-enoyl-CoA -> icosanoyl-CoA + NADP(+) | endoplasmic reticulum membrane | 1.3.1.93 | G8BNN0_TETPH | -
elongase II or III (3-oxodocosanoyl-CoA) (arm) | malonyl-CoA + H+ + icosanoyl-CoA -> pmet_r_2158 | endoplasmic reticulum membrane | - | G8BN62_TETPH or G8BPI2_TETPH | -
elongase II or III (3-oxodocosanoyl-CoA) (No1) | 3.8052e-05 prot_G8BN62 [cytoplasm] + pmet_r_2158 [endoplasmic reticulum membrane] -> carbon dioxide [endoplasmic reticulum membrane] + coenzyme A [endoplasmic reticulum membrane] + 3-oxodocosanoyl-CoA [endoplasmic reticulum membrane] | several | - | G8BN62_TETPH | -
elongase II or III (3-oxodocosanoyl-CoA) (No2) | 3.8052e-05 prot_G8BPI2 [cytoplasm] + pmet_r_2158 [endoplasmic reticulum membrane] -> carbon dioxide [endoplasmic reticulum membrane] + coenzyme A [endoplasmic reticulum membrane] + 3-oxodocosanoyl-CoA [endoplasmic reticulum membrane] | several | - | G8BPI2_TETPH | -
trans-2-enoyl-CoA reductase (n-C22:0CoA) | H+ + NADPH + trans-docos-2-enoyl-CoA -> docosanoyl-CoA + NADP(+) | endoplasmic reticulum membrane | 1.3.1.93 | G8BNN0_TETPH | -
elongase II or III (3-oxotetracosanoyl-CoA) (arm) | malonyl-CoA + H+ + docosanoyl-CoA -> pmet_r_2159 | endoplasmic reticulum membrane | - | G8BN62_TETPH or G8BPI2_TETPH | -
elongase II or III (3-oxotetracosanoyl-CoA) (No1) | 3.8052e-05 prot_G8BN62 [cytoplasm] + pmet_r_2159 [endoplasmic reticulum membrane] -> carbon dioxide [endoplasmic reticulum membrane] + coenzyme A [endoplasmic reticulum membrane] + 3-oxotetracosanoyl-CoA [endoplasmic reticulum membrane] | several | - | G8BN62_TETPH | -
elongase II or III (3-oxotetracosanoyl-CoA) (No2) | 3.8052e-05 prot_G8BPI2 [cytoplasm] + pmet_r_2159 [endoplasmic reticulum membrane] -> carbon dioxide [endoplasmic reticulum membrane] + coenzyme A [endoplasmic reticulum membrane] + 3-oxotetracosanoyl-CoA [endoplasmic reticulum membrane] | several | - | G8BPI2_TETPH | -
trans-2-enoyl-CoA reductase (n-C24:0CoA) | H+ + NADPH + trans-tetracos-2-enoyl-CoA -> tetracosanoyl-CoA + NADP(+) | endoplasmic reticulum membrane | 1.3.1.93 | G8BNN0_TETPH | -
elongase III (3-oxohexacosanoyl-CoA) (No1) | malonyl-CoA [endoplasmic reticulum membrane] + H+ [endoplasmic reticulum membrane] + tetracosanoyl-CoA [endoplasmic reticulum membrane] + 3.8052e-05 prot_G8BPI2 [cytoplasm] -> carbon dioxide [endoplasmic reticulum membrane] + coenzyme A [endoplasmic reticulum membrane] + 3-oxohexacosanoyl-CoA [endoplasmic reticulum membrane] | several | - | G8BPI2_TETPH | -
trans-2-enoyl-CoA reductase (n-C26:0CoA) | H+ + NADPH + trans-hexacos-2-enoyl-CoA -> NADP(+) + hexacosanoyl-CoA | endoplasmic reticulum membrane | 1.3.1.93 | G8BNN0_TETPH | -
CDP-diacylglycerol synthase (1-16:0, 2-16:1), mitochondrial membrane | phosphatidate (1-16:0, 2-16:1) + CTP + H+ -> diphosphate + CDP-diacylglycerol (1-16:0, 2-16:1) | mitochondrial membrane | 2.7.7.41 | G8BNL4_TETPH | -
CDP-diacylglycerol synthase (1-16:0, 2-16:1), mitochondrial membrane (reversible) | diphosphate + CDP-diacylglycerol (1-16:0, 2-16:1) -> phosphatidate (1-16:0, 2-16:1) + CTP + H+ | mitochondrial membrane | 2.7.7.41 | G8BNL4_TETPH | -
CDP-diacylglycerol synthase (1-16:1, 2-16:1), mitochondrial membrane | CTP + H+ + phosphatidate (1-16:1, 2-16:1) -> diphosphate + CDP-diacylglycerol (1-16:1, 2-16:1) | mitochondrial membrane | 2.7.7.41 | G8BNL4_TETPH | -
CDP-diacylglycerol synthase (1-16:1, 2-16:1), mitochondrial membrane (reversible) | diphosphate + CDP-diacylglycerol (1-16:1, 2-16:1) -> CTP + H+ + phosphatidate (1-16:1, 2-16:1) | mitochondrial membrane | 2.7.7.41 | G8BNL4_TETPH | -
CDP-diacylglycerol synthase (1-18:0, 2-16:1), mitochondrial membrane | CTP + H+ + phosphatidate (1-18:0, 2-16:1) -> diphosphate + CDP-diacylglycerol (1-18:0, 2-16:1) | mitochondrial membrane | 2.7.7.41 | G8BNL4_TETPH | -
CDP-diacylglycerol synthase (1-18:0, 2-16:1), mitochondrial membrane (reversible) | diphosphate + CDP-diacylglycerol (1-18:0, 2-16:1) -> CTP + H+ + phosphatidate (1-18:0, 2-16:1) | mitochondrial membrane | 2.7.7.41 | G8BNL4_TETPH | -
CDP-diacylglycerol synthase (1-18:1, 2-16:1), mitochondrial membrane | CTP + H+ + phosphatidate (1-18:1, 2-16:1) -> diphosphate + CDP-diacylglycerol (1-18:1, 2-16:1) | mitochondrial membrane | 2.7.7.41 | G8BNL4_TETPH | -
CDP-diacylglycerol synthase (1-18:1, 2-16:1), mitochondrial membrane (reversible) | diphosphate + CDP-diacylglycerol (1-18:1, 2-16:1) -> CTP + H+ + phosphatidate (1-18:1, 2-16:1) | mitochondrial membrane | 2.7.7.41 | G8BNL4_TETPH | -
CDP-diacylglycerol synthase (1-16:0, 2-18:1), mitochondrial membrane | CTP + H+ + phosphatidate (1-16:0, 2-18:1) -> diphosphate + CDP-diacylglycerol (1-16:0, 2-18:1) | mitochondrial membrane | 2.7.7.41 | G8BNL4_TETPH | -
CDP-diacylglycerol synthase (1-16:0, 2-18:1), mitochondrial membrane (reversible) | diphosphate + CDP-diacylglycerol (1-16:0, 2-18:1) -> CTP + H+ + phosphatidate (1-16:0, 2-18:1) | mitochondrial membrane | 2.7.7.41 | G8BNL4_TETPH | -
CDP-diacylglycerol synthase (1-16:1, 2-18:1), mitochondrial membrane | CTP + H+ + phosphatidate (1-16:1, 2-18:1) -> diphosphate + CDP-diacylglycerol (1-16:1, 2-18:1) | mitochondrial membrane | 2.7.7.41 | G8BNL4_TETPH | -
CDP-diacylglycerol synthase (1-16:1, 2-18:1), mitochondrial membrane (reversible) | diphosphate + CDP-diacylglycerol (1-16:1, 2-18:1) -> CTP + H+ + phosphatidate (1-16:1, 2-18:1) | mitochondrial membrane | 2.7.7.41 | G8BNL4_TETPH | -
cis-prenyltransferase step 01 (arm) | farnesyl diphosphate + isopentenyl diphosphate -> pmet_r_0281 | lipid particle | - | G8BNP2_TETPH or G8BW58_TETPH | -
cis-prenyltransferase step 01 (No1) | pmet_r_0281 [lipid particle] + 8.4175e-05 prot_G8BNP2 [cytoplasm] -> diphosphate [lipid particle] + geranylgeranyl diphosphate [lipid particle] | several | - | G8BNP2_TETPH | -
cis-prenyltransferase step 02 (arm) | geranylgeranyl diphosphate + isopentenyl diphosphate -> pmet_r_0282 | lipid particle | - | G8BNP2_TETPH or G8BW58_TETPH | -
cis-prenyltransferase step 02 (No1) | 0.00081699 prot_G8BNP2 [cytoplasm] + pmet_r_0282 [lipid particle] -> diphosphate [lipid particle] + pentaprenyl diphosphate [lipid particle] | several | - | G8BNP2_TETPH | -
cis-prenyltransferase step 03 (arm) | isopentenyl diphosphate + pentaprenyl diphosphate -> pmet_r_0283 | lipid particle | - | G8BNP2_TETPH or G8BW58_TETPH | -
cis-prenyltransferase step 03 (No1) | 0.0075075 prot_G8BNP2 [cytoplasm] + pmet_r_0283 [lipid particle] -> diphosphate [lipid particle] + hexaprenyl diphosphate [lipid particle] | several | - | G8BNP2_TETPH | -
cis-prenyltransferase step 04 (arm) | hexaprenyl diphosphate + isopentenyl diphosphate -> pmet_r_0284 | lipid particle | - | G8BNP2_TETPH or G8BW58_TETPH | -
cis-prenyltransferase step 04 (No1) | 0.0075075 prot_G8BNP2 [cytoplasm] + pmet_r_0284 [lipid particle] -> diphosphate [lipid particle] + heptaprenyl diphosphate [lipid particle] | several | - | G8BNP2_TETPH | -
cis-prenyltransferase step 05 (arm) | heptaprenyl diphosphate + isopentenyl diphosphate -> pmet_r_0285 | lipid particle | - | G8BNP2_TETPH or G8BW58_TETPH | -
cis-prenyltransferase step 05 (No1) | 0.0075075 prot_G8BNP2 [cytoplasm] + pmet_r_0285 [lipid particle] -> diphosphate [lipid particle] + octaprenyl diphosphate [lipid particle] | several | - | G8BNP2_TETPH | -
cis-prenyltransferase step 06 (arm) | isopentenyl diphosphate + octaprenyl diphosphate -> pmet_r_0286 | lipid particle | - | G8BNP2_TETPH or G8BW58_TETPH | -
cis-prenyltransferase step 06 (No1) | 0.0075075 prot_G8BNP2 [cytoplasm] + pmet_r_0286 [lipid particle] -> diphosphate [lipid particle] + nonaprenyl diphosphate [lipid particle] | several | - | G8BNP2_TETPH | -
cis-prenyltransferase step 07 (arm) | isopentenyl diphosphate + nonaprenyl diphosphate -> pmet_r_0287 | lipid particle | - | G8BNP2_TETPH or G8BW58_TETPH | -
cis-prenyltransferase step 07 (No1) | 0.0075075 prot_G8BNP2 [cytoplasm] + pmet_r_0287 [lipid particle] -> decaprenyl diphosphate [lipid particle] + diphosphate [lipid particle] | several | - | G8BNP2_TETPH | -
cis-prenyltransferase step 08 (arm) | decaprenyl diphosphate + isopentenyl diphosphate -> pmet_r_0288 | lipid particle | - | G8BNP2_TETPH or G8BW58_TETPH | -
cis-prenyltransferase step 08 (No1) | 0.0075075 prot_G8BNP2 [cytoplasm] + pmet_r_0288 [lipid particle] -> diphosphate [lipid particle] + undecaprenyl diphosphate [lipid particle] | several | - | G8BNP2_TETPH | -
cis-prenyltransferase step 09 (arm) | isopentenyl diphosphate + undecaprenyl diphosphate -> pmet_r_0289 | lipid particle | - | G8BNP2_TETPH or G8BW58_TETPH | -
cis-prenyltransferase step 09 (No1) | 0.0075075 prot_G8BNP2 [cytoplasm] + pmet_r_0289 [lipid particle] -> diphosphate [lipid particle] + dodecaprenyl diphosphate [lipid particle] | several | - | G8BNP2_TETPH | -
cis-prenyltransferase step 10 (arm) | dodecaprenyl diphosphate + isopentenyl diphosphate -> pmet_r_0290 | lipid particle | - | G8BNP2_TETPH or G8BW58_TETPH | -
cis-prenyltransferase step 10 (No1) | 0.0075075 prot_G8BNP2 [cytoplasm] + pmet_r_0290 [lipid particle] -> diphosphate [lipid particle] + tridecaprenyl diphosphate [lipid particle] | several | - | G8BNP2_TETPH | -
cis-prenyltransferase step 11 (arm) | isopentenyl diphosphate + tridecaprenyl diphosphate -> pmet_r_0291 | lipid particle | - | G8BNP2_TETPH or G8BW58_TETPH | -
cis-prenyltransferase step 11 (No1) | 0.0075075 prot_G8BNP2 [cytoplasm] + pmet_r_0291 [lipid particle] -> diphosphate [lipid particle] + tetradecaprenyl diphosphate [lipid particle] | several | - | G8BNP2_TETPH | -
cis-prenyltransferase step 12 (arm) | isopentenyl diphosphate + tetradecaprenyl diphosphate -> pmet_r_0292 | lipid particle | - | G8BNP2_TETPH or G8BW58_TETPH | -
cis-prenyltransferase step 12 (No1) | 0.0075075 prot_G8BNP2 [cytoplasm] + pmet_r_0292 [lipid particle] -> diphosphate [lipid particle] + pentadecaprenyl diphosphate [lipid particle] | several | - | G8BNP2_TETPH | -
cis-prenyltransferase step 13 (arm) | isopentenyl diphosphate + pentadecaprenyl diphosphate -> pmet_r_0293 | lipid particle | - | G8BNP2_TETPH or G8BW58_TETPH | -
cis-prenyltransferase step 13 (No1) | 0.0075075 prot_G8BNP2 [cytoplasm] + pmet_r_0293 [lipid particle] -> diphosphate [lipid particle] + hexadecaprenyl diphosphate [lipid particle] | several | - | G8BNP2_TETPH | -
cis-prenyltransferase step 14 (arm) | hexadecaprenyl diphosphate + isopentenyl diphosphate -> pmet_r_0294 | lipid particle | - | G8BNP2_TETPH or G8BW58_TETPH | -
cis-prenyltransferase step 14 (No1) | 0.0075075 prot_G8BNP2 [cytoplasm] + pmet_r_0294 [lipid particle] -> diphosphate [lipid particle] + heptadecaprenyl diphosphate [lipid particle] | several | - | G8BNP2_TETPH | -
cis-prenyltransferase step 15 (arm) | heptadecaprenyl diphosphate + isopentenyl diphosphate -> pmet_r_0295 | lipid particle | - | G8BNP2_TETPH or G8BW58_TETPH | -
cis-prenyltransferase step 15 (No1) | 0.0075075 prot_G8BNP2 [cytoplasm] + pmet_r_0295 [lipid particle] -> diphosphate [lipid particle] + octadecaprenyl diphosphate [lipid particle] | several | - | G8BNP2_TETPH | -
cis-prenyltransferase step 16 (arm) | isopentenyl diphosphate + octadecaprenyl diphosphate -> pmet_r_0296 | lipid particle | - | G8BNP2_TETPH or G8BW58_TETPH | -
cis-prenyltransferase step 16 (No1) | 0.0075075 prot_G8BNP2 [cytoplasm] + pmet_r_0296 [lipid particle] -> diphosphate [lipid particle] + nonadecaprenyl diphosphate [lipid particle] | several | - | G8BNP2_TETPH | -
cis-prenyltransferase step 17 (arm) | isopentenyl diphosphate + nonadecaprenyl diphosphate -> pmet_r_0297 | lipid particle | - | G8BNP2_TETPH or G8BW58_TETPH | -
cis-prenyltransferase step 17 (No1) | 0.0075075 prot_G8BNP2 [cytoplasm] + pmet_r_0297 [lipid particle] -> diphosphate [lipid particle] + icosaprenyl diphosphate [lipid particle] | several | - | G8BNP2_TETPH | -
cis-prenyltransferase step 18 (arm) | icosaprenyl diphosphate + isopentenyl diphosphate -> pmet_r_0298 | lipid particle | - | G8BNP2_TETPH or G8BW58_TETPH | -
cis-prenyltransferase step 18 (No1) | 0.0075075 prot_G8BNP2 [cytoplasm] + pmet_r_0298 [lipid particle] -> diphosphate [lipid particle] + henicosaprenyl diphosphate [lipid particle] | several | - | G8BNP2_TETPH | -
cis-prenyltransferase step 19 (arm) | henicosaprenyl diphosphate + isopentenyl diphosphate -> pmet_r_0299 | lipid particle | - | G8BNP2_TETPH or G8BW58_TETPH | -
cis-prenyltransferase step 19 (No1) | 0.0075075 prot_G8BNP2 [cytoplasm] + pmet_r_0299 [lipid particle] -> diphosphate [lipid particle] + docosaprenyl diphosphate [lipid particle] | several | - | G8BNP2_TETPH | -
cis-prenyltransferase step 19 (No2) | 0.0075075 prot_G8BW58 [cytoplasm] + pmet_r_0299 [lipid particle] -> diphosphate [lipid particle] + docosaprenyl diphosphate [lipid particle] | several | - | G8BW58_TETPH | -
cis-prenyltransferase step 18 (No2) | 0.0075075 prot_G8BW58 [cytoplasm] + pmet_r_0298 [lipid particle] -> diphosphate [lipid particle] + henicosaprenyl diphosphate [lipid particle] | several | - | G8BW58_TETPH | -
cis-prenyltransferase step 17 (No2) | 0.0075075 prot_G8BW58 [cytoplasm] + pmet_r_0297 [lipid particle] -> diphosphate [lipid particle] + icosaprenyl diphosphate [lipid particle] | several | - | G8BW58_TETPH | -
cis-prenyltransferase step 16 (No2) | 0.0075075 prot_G8BW58 [cytoplasm] + pmet_r_0296 [lipid particle] -> diphosphate [lipid particle] + nonadecaprenyl diphosphate [lipid particle] | several | - | G8BW58_TETPH | -
cis-prenyltransferase step 15 (reversible) (arm) | diphosphate + octadecaprenyl diphosphate -> pmet_r_0295_REV | lipid particle | - | G8BNP2_TETPH or G8BW58_TETPH | -
cis-prenyltransferase step 15 (reversible) (No1) | 8.4175e-05 prot_G8BNP2 [cytoplasm] + pmet_r_0295_REV [lipid particle] -> heptadecaprenyl diphosphate [lipid particle] + isopentenyl diphosphate [lipid particle] | several | - | G8BNP2_TETPH | -
cis-prenyltransferase step 14 (reversible) (arm) | diphosphate + heptadecaprenyl diphosphate -> pmet_r_0294_REV | lipid particle | - | G8BNP2_TETPH or G8BW58_TETPH | -
cis-prenyltransferase step 14 (reversible) (No1) | 8.4175e-05 prot_G8BNP2 [cytoplasm] + pmet_r_0294_REV [lipid particle] -> hexadecaprenyl diphosphate [lipid particle] + isopentenyl diphosphate [lipid particle] | several | - | G8BNP2_TETPH | -
cis-prenyltransferase step 14 (reversible) (No2) | 8.4175e-05 prot_G8BW58 [cytoplasm] + pmet_r_0294_REV [lipid particle] -> hexadecaprenyl diphosphate [lipid particle] + isopentenyl diphosphate [lipid particle] | several | - | G8BW58_TETPH | -
cis-prenyltransferase step 15 (reversible) (No2) | 8.4175e-05 prot_G8BW58 [cytoplasm] + pmet_r_0295_REV [lipid particle] -> heptadecaprenyl diphosphate [lipid particle] + isopentenyl diphosphate [lipid particle] | several | - | G8BW58_TETPH | -
cis-prenyltransferase step 15 (No2) | 0.0075075 prot_G8BW58 [cytoplasm] + pmet_r_0295 [lipid particle] -> diphosphate [lipid particle] + octadecaprenyl diphosphate [lipid particle] | several | - | G8BW58_TETPH | -
cis-prenyltransferase step 14 (No2) | 0.0075075 prot_G8BW58 [cytoplasm] + pmet_r_0294 [lipid particle] -> diphosphate [lipid particle] + heptadecaprenyl diphosphate [lipid particle] | several | - | G8BW58_TETPH | -
cis-prenyltransferase step 13 (No2) | 0.0075075 prot_G8BW58 [cytoplasm] + pmet_r_0293 [lipid particle] -> diphosphate [lipid particle] + hexadecaprenyl diphosphate [lipid particle] | several | - | G8BW58_TETPH | -
cis-prenyltransferase step 12 (No2) | 0.0075075 prot_G8BW58 [cytoplasm] + pmet_r_0292 [lipid particle] -> diphosphate [lipid particle] + pentadecaprenyl diphosphate [lipid particle] | several | - | G8BW58_TETPH | -
cis-prenyltransferase step 11 (No2) | 0.0075075 prot_G8BW58 [cytoplasm] + pmet_r_0291 [lipid particle] -> diphosphate [lipid particle] + tetradecaprenyl diphosphate [lipid particle] | several | - | G8BW58_TETPH | -
cis-prenyltransferase step 10 (No2) | 0.0075075 prot_G8BW58 [cytoplasm] + pmet_r_0290 [lipid particle] -> diphosphate [lipid particle] + tridecaprenyl diphosphate [lipid particle] | several | - | G8BW58_TETPH | -
cis-prenyltransferase step 09 (No2) | 0.0075075 prot_G8BW58 [cytoplasm] + pmet_r_0289 [lipid particle] -> diphosphate [lipid particle] + dodecaprenyl diphosphate [lipid particle] | several | - | G8BW58_TETPH | -
cis-prenyltransferase step 08 (No2) | 0.0075075 prot_G8BW58 [cytoplasm] + pmet_r_0288 [lipid particle] -> diphosphate [lipid particle] + undecaprenyl diphosphate [lipid particle] | several | - | G8BW58_TETPH | -
cis-prenyltransferase step 07 (No2) | 0.0075075 prot_G8BW58 [cytoplasm] + pmet_r_0287 [lipid particle] -> decaprenyl diphosphate [lipid particle] + diphosphate [lipid particle] | several | - | G8BW58_TETPH | -
cis-prenyltransferase step 06 (No2) | 0.0075075 prot_G8BW58 [cytoplasm] + pmet_r_0286 [lipid particle] -> diphosphate [lipid particle] + nonaprenyl diphosphate [lipid particle] | several | - | G8BW58_TETPH | -
cis-prenyltransferase step 05 (No2) | 0.0075075 prot_G8BW58 [cytoplasm] + pmet_r_0285 [lipid particle] -> diphosphate [lipid particle] + octaprenyl diphosphate [lipid particle] | several | - | G8BW58_TETPH | -
cis-prenyltransferase step 04 (No2) | 0.0075075 prot_G8BW58 [cytoplasm] + pmet_r_0284 [lipid particle] -> diphosphate [lipid particle] + heptaprenyl diphosphate [lipid particle] | several | - | G8BW58_TETPH | -
cis-prenyltransferase step 03 (No2) | 0.0075075 prot_G8BW58 [cytoplasm] + pmet_r_0283 [lipid particle] -> diphosphate [lipid particle] + hexaprenyl diphosphate [lipid particle] | several | - | G8BW58_TETPH | -
cis-prenyltransferase step 02 (No2) | 0.00081699 prot_G8BW58 [cytoplasm] + pmet_r_0282 [lipid particle] -> diphosphate [lipid particle] + pentaprenyl diphosphate [lipid particle] | several | - | G8BW58_TETPH | -
cis-prenyltransferase step 01 (No2) | pmet_r_0281 [lipid particle] + 8.4175e-05 prot_G8BW58 [cytoplasm] -> diphosphate [lipid particle] + geranylgeranyl diphosphate [lipid particle] | several | - | G8BW58_TETPH | -
citrate to cis-aconitate(3-), cytoplasmic (arm) | citrate -> pmet_r_0303 | cytoplasm | - | G8BZK2_TETPH or G8BS05_TETPH | -
citrate to cis-aconitate(3-), cytoplasmic (No1) | 1.382e-10 prot_G8BZK2 + pmet_r_0303 -> cis-aconitate + H2O | cytoplasm | - | G8BZK2_TETPH | -
cis-aconitate(3-) to isocitrate (arm) | cis-aconitate + H2O -> pmet_r_2305 | cytoplasm | - | G8BZK2_TETPH or G8BS05_TETPH | -
cis-aconitate(3-) to isocitrate (No1) | 1.382e-10 prot_G8BZK2 + pmet_r_2305 -> isocitrate | cytoplasm | - | G8BZK2_TETPH | -
cis-aconitate(3-) to isocitrate (reversible) (arm) | isocitrate -> pmet_r_2305_REV | cytoplasm | - | G8BZK2_TETPH or G8BS05_TETPH | -
cis-aconitate(3-) to isocitrate (reversible) (No1) | 1.382e-10 prot_G8BZK2 + pmet_r_2305_REV -> cis-aconitate + H2O | cytoplasm | - | G8BZK2_TETPH | -
citrate to cis-aconitate(3-), cytoplasmic (reversible) (arm) | cis-aconitate + H2O -> pmet_r_0303_REV | cytoplasm | - | G8BZK2_TETPH or G8BS05_TETPH | -
citrate to cis-aconitate(3-), cytoplasmic (reversible) (No1) | 1.382e-10 prot_G8BZK2 + pmet_r_0303_REV -> citrate | cytoplasm | - | G8BZK2_TETPH | -
citrate to cis-aconitate(3-), cytoplasmic (reversible) (No2) | 1.382e-10 prot_G8BS05 + pmet_r_0303_REV -> citrate | cytoplasm | - | G8BS05_TETPH | -
cis-aconitate(3-) to isocitrate (reversible) (No2) | 1.382e-10 prot_G8BS05 + pmet_r_2305_REV -> cis-aconitate + H2O | cytoplasm | - | G8BS05_TETPH | -
cis-aconitate(3-) to isocitrate (No2) | 1.382e-10 prot_G8BS05 + pmet_r_2305 -> isocitrate | cytoplasm | - | G8BS05_TETPH | -
citrate to cis-aconitate(3-), cytoplasmic (No2) | 1.382e-10 prot_G8BS05 + pmet_r_0303 -> cis-aconitate + H2O | cytoplasm | - | G8BS05_TETPH | -
glycerol-3-phosphate dehydrogenase (fad) (No1) | FAD [mitochondrion] + glycerol 3-phosphate [mitochondrion] + 7.6628e-05 prot_G8BT84 [cytoplasm] -> dihydroxyacetone phosphate [mitochondrion] + FADH2 [mitochondrion] | several | - | G8BT84_TETPH | -
glycerol-3-phosphate dehydrogenase (NAD) (arm) | dihydroxyacetone phosphate + H+ + NADH -> pmet_r_0492 | mitochondrion | - | G8BWY6_TETPH or G8C242_TETPH | -
glycerol-3-phosphate dehydrogenase (NAD) (No1) | 7.1225e-07 prot_G8BWY6 [cytoplasm] + pmet_r_0492 [mitochondrion] -> glycerol 3-phosphate [mitochondrion] + NAD [mitochondrion] | several | - | G8BWY6_TETPH | -
glycerol-3-phosphate dehydrogenase (NAD) (No2) | 7.1225e-07 prot_G8C242 [cytoplasm] + pmet_r_0492 [mitochondrion] -> glycerol 3-phosphate [mitochondrion] + NAD [mitochondrion] | several | - | G8C242_TETPH | -
itaconate-CoA ligase (ADP-forming) (No1) | ATP [mitochondrion] + coenzyme A [mitochondrion] + itaconate [mitochondrion] + 4.7241e-06 prot_G8BNW9 [cytoplasm] + 4.7241e-06 prot_G8BTL3 [cytoplasm] -> ADP [mitochondrion] + itaconyl-CoA [mitochondrion] + phosphate [mitochondrion] | several | - | G8BNW9_TETPH and G8BTL3_TETPH | -
itaconate-CoA ligase (ADP-forming) (reversible) (No1) | ADP [mitochondrion] + itaconyl-CoA [mitochondrion] + phosphate [mitochondrion] + 1.2626e-05 prot_G8BNW9 [cytoplasm] + 1.2626e-05 prot_G8BTL3 [cytoplasm] -> ATP [mitochondrion] + coenzyme A [mitochondrion] + itaconate [mitochondrion] | several | - | G8BNW9_TETPH and G8BTL3_TETPH | -
nucleoside diphosphate kinase (No1) | ATP + dIDP + 1.3323e-07 prot_G8BRN2 -> ADP + dITP | cytoplasm | - | G8BRN2_TETPH | -
nucleoside diphosphate kinase (reversible) (No1) | ADP + dITP + 2.0886e-05 prot_G8BRN2 -> ATP + dIDP | cytoplasm | - | G8BRN2_TETPH | -
nucleoside diphosphate kinase (No1) | ATP + dUDP + 1.3323e-07 prot_G8BRN2 -> ADP + dUTP | cytoplasm | - | G8BRN2_TETPH | -
nucleoside diphosphate kinase (reversible) (No1) | ADP + dUTP + 2.0886e-05 prot_G8BRN2 -> ATP + dUDP | cytoplasm | - | G8BRN2_TETPH | -
guanosine phosphorylase (No1) | guanosine [mitochondrion] + phosphate [mitochondrion] + 4.7081e-06 prot_G8BUI3 [cytoplasm] -> alpha-D-ribose 1-phosphate(2-) [mitochondrion] + guanine [mitochondrion] | several | - | G8BUI3_TETPH | -
guanosine phosphorylase (reversible) (No1) | alpha-D-ribose 1-phosphate(2-) [mitochondrion] + guanine [mitochondrion] + 1.7581e-06 prot_G8BUI3 [cytoplasm] -> guanosine [mitochondrion] + phosphate [mitochondrion] | several | - | G8BUI3_TETPH | -
UDPglucose 4-epimerase (arm) | UDP-D-glucose -> pmet_r_1070 | cytoplasm | - | G8C2G6_TETPH or G8C0C6_TETPH | -
UDPglucose 4-epimerase (No1) | pmet_r_1070 + 9.5129e-07 prot_G8C2G6 -> UDP-D-galactose | cytoplasm | - | G8C2G6_TETPH | -
UDPglucose 4-epimerase (reversible) (arm) | UDP-D-galactose -> pmet_r_1070_REV | cytoplasm | - | G8C2G6_TETPH or G8C0C6_TETPH | -
UDPglucose 4-epimerase (reversible) (No1) | 9.5129e-07 prot_G8C2G6 + pmet_r_1070_REV -> UDP-D-glucose | cytoplasm | - | G8C2G6_TETPH | -
UDPglucose 4-epimerase (reversible) (No2) | 9.5129e-07 prot_G8C0C6 + pmet_r_1070_REV -> UDP-D-glucose | cytoplasm | - | G8C0C6_TETPH | -
UDPglucose 4-epimerase (No2) | pmet_r_1070 + 9.5129e-07 prot_G8C0C6 -> UDP-D-galactose | cytoplasm | - | G8C0C6_TETPH | -
B-hydroxyacyl-CoA dehydratase (trans-tetradec-2-enoyl-CoA) (No1) | (S)-3-hydroxytetradecanoyl-CoA [endoplasmic reticulum membrane] + 1.382e-10 prot_G8BP72 [cytoplasm] -> H2O [endoplasmic reticulum membrane] + trans-tetradec-2-enoyl-CoA [endoplasmic reticulum membrane] | several | - | G8BP72_TETPH | -
B-hydroxyacyl-CoA dehydratase (trans-tetradec-2-enoyl-CoA) (reversible) (No1) | H2O [endoplasmic reticulum membrane] + trans-tetradec-2-enoyl-CoA [endoplasmic reticulum membrane] + 1.382e-10 prot_G8BP72 [cytoplasm] -> (S)-3-hydroxytetradecanoyl-CoA [endoplasmic reticulum membrane] | several | - | G8BP72_TETPH | -
B-hydroxyacyl-CoA dehydratase (trans-hexadec-2-enoyl-CoA) (No1) | (S)-3-hydroxypalmitoyl-CoA [endoplasmic reticulum membrane] + 1.382e-10 prot_G8BP72 [cytoplasm] -> H2O [endoplasmic reticulum membrane] + trans-hexadec-2-enoyl-CoA [endoplasmic reticulum membrane] | several | - | G8BP72_TETPH | -
B-hydroxyacyl-CoA dehydratase (trans-hexadec-2-enoyl-CoA) (reversible) (No1) | H2O [endoplasmic reticulum membrane] + trans-hexadec-2-enoyl-CoA [endoplasmic reticulum membrane] + 1.382e-10 prot_G8BP72 [cytoplasm] -> (S)-3-hydroxypalmitoyl-CoA [endoplasmic reticulum membrane] | several | - | G8BP72_TETPH | -
B-hydroxyacyl-CoA dehydratase (trans-octadec-2-enoyl-CoA) (No1) | 3-hydroxyoctadecanoyl-CoA [endoplasmic reticulum membrane] + 1.382e-10 prot_G8BP72 [cytoplasm] -> H2O [endoplasmic reticulum membrane] + trans-octadec-2-enoyl-CoA [endoplasmic reticulum membrane] | several | - | G8BP72_TETPH | -
B-hydroxyacyl-CoA dehydratase (trans-octadec-2-enoyl-CoA) (reversible) (No1) | H2O [endoplasmic reticulum membrane] + trans-octadec-2-enoyl-CoA [endoplasmic reticulum membrane] + 1.382e-10 prot_G8BP72 [cytoplasm] -> 3-hydroxyoctadecanoyl-CoA [endoplasmic reticulum membrane] | several | - | G8BP72_TETPH | -
B-hydroxyacyl-CoA dehydratase (trans-icos-2-enoyl-CoA) (No1) | 3-hydroxyicosanoyl-CoA [endoplasmic reticulum membrane] + 1.382e-10 prot_G8BP72 [cytoplasm] -> H2O [endoplasmic reticulum membrane] + trans-icos-2-enoyl-CoA [endoplasmic reticulum membrane] | several | - | G8BP72_TETPH | -
B-hydroxyacyl-CoA dehydratase (trans-icos-2-enoyl-CoA) (reversible) (No1) | H2O [endoplasmic reticulum membrane] + trans-icos-2-enoyl-CoA [endoplasmic reticulum membrane] + 1.382e-10 prot_G8BP72 [cytoplasm] -> 3-hydroxyicosanoyl-CoA [endoplasmic reticulum membrane] | several | - | G8BP72_TETPH | -
B-hydroxyacyl-CoA dehydratase (trans-docos-2-enoyl-CoA) (No1) | 3-hydroxydocosanoyl-CoA [endoplasmic reticulum membrane] + 1.382e-10 prot_G8BP72 [cytoplasm] -> H2O [endoplasmic reticulum membrane] + trans-docos-2-enoyl-CoA [endoplasmic reticulum membrane] | several | - | G8BP72_TETPH | -
B-hydroxyacyl-CoA dehydratase (trans-docos-2-enoyl-CoA) (reversible) (No1) | H2O [endoplasmic reticulum membrane] + trans-docos-2-enoyl-CoA [endoplasmic reticulum membrane] + 1.382e-10 prot_G8BP72 [cytoplasm] -> 3-hydroxydocosanoyl-CoA [endoplasmic reticulum membrane] | several | - | G8BP72_TETPH | -
B-hydroxyacyl-CoA dehydratase (trans-tetracos-2-enoyl-CoA) (No1) | 3-hydroxytetracosanoyl-CoA [endoplasmic reticulum membrane] + 1.382e-10 prot_G8BP72 [cytoplasm] -> H2O [endoplasmic reticulum membrane] + trans-tetracos-2-enoyl-CoA [endoplasmic reticulum membrane] | several | - | G8BP72_TETPH | -
B-hydroxyacyl-CoA dehydratase (trans-tetracos-2-enoyl-CoA) (reversible) (No1) | H2O [endoplasmic reticulum membrane] + trans-tetracos-2-enoyl-CoA [endoplasmic reticulum membrane] + 1.382e-10 prot_G8BP72 [cytoplasm] -> 3-hydroxytetracosanoyl-CoA [endoplasmic reticulum membrane] | several | - | G8BP72_TETPH | -
B-hydroxyacyl-CoA dehydratase (trans-hexacos-2-enoyl-CoA) (No1) | (S)-3-hydroxyhexacosanoyl-CoA [endoplasmic reticulum membrane] + 1.382e-10 prot_G8BP72 [cytoplasm] -> H2O [endoplasmic reticulum membrane] + trans-hexacos-2-enoyl-CoA [endoplasmic reticulum membrane] | several | - | G8BP72_TETPH | -
B-hydroxyacyl-CoA dehydratase (trans-hexacos-2-enoyl-CoA) (reversible) (No1) | H2O [endoplasmic reticulum membrane] + trans-hexacos-2-enoyl-CoA [endoplasmic reticulum membrane] + 1.382e-10 prot_G8BP72 [cytoplasm] -> (S)-3-hydroxyhexacosanoyl-CoA [endoplasmic reticulum membrane] | several | - | G8BP72_TETPH | -